Organism: Punica granatum
Source: MapMan bin assignment (PLAZA 5.0)

Amino acid transporter (16):
PGR083G0743, PGR031G2863, PGR083G0553, PGR042G1697, PGR031G1364, PGR102G3098, PGR083G0317, PGR119G2304, PGR083G2051, PGR044G2530, PGR142G0039, PGR083G2254, PGR044G0155, PGR083G0377, PGR031G1195, PGR083G2298

Amino acid transporter (14):
PGR031G1660, PGR042G1788, PGR042G3818, PGR044G1563, PGR044G2154, PGR083G0412, PGR083G0603, PGR083G2633, PGR083G2803, PGR102G2160, PGR119G1255, PGR119G1693, PGR119G1965, PGR142G1905

Proline transporter (3):
PGR142G1555, PGR142G4042, PGR142G4392

Amino acid transporter (4):
PGR042G1545, PGR042G1928, PGR142G2687, PGR142G3945

Auxin transporter (4):
PGR142G0368, PGR042G0830, PGR004G2127, PGR042G3652

Gamma-aminobutyric acid transporter (6):
PGR044G2125, PGR142G2410, PGR044G2042, PGR031G0612, PGR102G1722, PGR102G3287

Transporter (14):
PGR004G0713, PGR004G1798, PGR031G3291, PGR044G0567, PGR083G0015, PGR083G1955, PGR083G2476, PGR102G2592, PGR119G0592, PGR142G0444, PGR142G1391, PGR142G1800, PGR142G2295, PGR142G2965

MapMan bin: Solute transport > carrier-mediated transport > APC superfamily > AAAP family
Identifier: 24.2.3.4
Parent bin: Solute transport > carrier-mediated transport > APC superfamily
Child terms with annotated genes: Solute transport > carrier-mediated transport > APC superfamily > AAAP family > amino acid transporter (AAP) (16); Solute transport > carrier-mediated transport > APC superfamily > AAAP family > amino acid transporter (LHT) (14); Solute transport > carrier-mediated transport > APC superfamily > AAAP family > proline transporter (ProT) (3); Solute transport > carrier-mediated transport > APC superfamily > AAAP family > amino acid transporter (ANT) (4); Solute transport > carrier-mediated transport > APC superfamily > AAAP family > auxin transporter (AUX/LAX) (4); Solute transport > carrier-mediated transport > APC superfamily > AAAP family > gamma-aminobutyric acid transporter (GAT) (6); Solute transport > carrier-mediated transport > APC superfamily > AAAP family > solute transporter (AAAP) (14)
